Organism: Microcella alkaliphila. Proteins placed by automatic annotation (unreviewed entries).

Sub-pathway: pyridoxal 5'-phosphate from pyridoxine 5'-phosphate
Step 1 of 1: pyridoxal 5'-phosphate synthase (EC 1.4.3.5). Genes: pdxH (EV140_1031, A0A4Q7TNV7)
  pyridoxine 5'-phosphate + O2 = pyridoxal 5'-phosphate + H2O2 [RHEA:15149]
  pyridoxamine 5'-phosphate + O2 + H2O = pyridoxal 5'-phosphate + H2O2 + NH4(+) [RHEA:15817]

Pathway: pyridoxal 5'-phosphate salvage (cofactor metabolism) in Microcella alkaliphila.
